Pathway: DNA replication - Campylobacter bilis
KEGG pathway cbii03030
Organism: Campylobacter bilis (Prokaryotes > Bacteria > Campylobacterota > Campylobacter)
Projected from a reference pathway through KEGG orthologs, so not all of it need apply to this organism.
Class: Genetic Information Processing > Replication and repair

A complex network of interacting proteins and enzymes is required for DNA replication. Generally, DNA replication follows a multistep enzymatic pathway. At the DNA replication fork, a DNA helicase (DnaB or MCM complex) precedes the DNA synthetic machinery and unwinds the duplex parental DNA in cooperation with the SSB or RPA. On the leading strand, replication occurs continuously in a 5 to 3 direction, whereas on the lagging strand, DNA replication occurs discontinuously by synthesis and joining of short Okazaki fragments. In prokaryotes, the leading strand replication apparatus consists of a DNA polymerase (pol III core), a sliding clamp (beta), and a clamp loader (gamma delta complex). The DNA primase (DnaG) is needed to form RNA primers. Normally, during replication of the lagging-strand DNA template, an RNA primer is removed either by an RNase H or by the 5 to 3 exonuclease activity of DNA pol I, and the DNA ligase joins the Okazaki fragments. In eukaryotes, three DNA polymerases (alpha, delta, and epsilon) have been identified. DNA primase forms a permanent complex with DNA polymerase alpha. PCNA and RFC function as a clamp and a clamp loader. FEN 1 and RNase H1 remove the RNA from the Okazaki fragments and DNA ligase I joins the DNA.

[Genes]
ligA (ACEN41_02500): NAD-dependent DNA ligase LigA [K01972; EC 6.5.1.2]
dnaE (ACEN41_03080): DNA polymerase III subunit alpha [K02337; EC 2.7.7.7]
ACEN41_04615: single-strand DNA-binding protein [K03111]
rnhA (ACEN41_07100): ribonuclease HI [K03469; EC 3.1.26.4]
dnaN (ACEN41_07535): DNA polymerase III subunit beta [K02338; EC 2.7.7.7]
ACEN41_07600: ribonuclease HII [K03470; EC 3.1.26.4]
